Organism: Sander lucioperca. Proteins placed by automatic annotation (unreviewed entries).

Sub-pathway: phosphatidylcholine from phosphocholine
Step 1 of 2: choline-phosphate cytidylyltransferase (EC 2.7.7.15). Genes: LOC116037948 (A0A8C9ZK30), pcyt1aa (A0A8D0AJ25), LOC116064716 (A0A8D0AMS4)
  phosphocholine + CTP + H(+) = CDP-choline + diphosphate [RHEA:18997]

Not placed at a step:
Member: phosphatidylethanolamine N-methyltransferase (EC 2.1.1.17); phosphatidyl-N-methylethanolamine N-methyltransferase (EC 2.1.1.71). Genes: PEMT (A0A8D0AQ77)
  a 1,2-diacyl-sn-glycero-3-phosphoethanolamine + S-adenosyl-L-methionine = a 1,2-diacyl-sn-glycero-3-phospho-N-methylethanolamine + S-adenosyl-L-homocysteine + H(+) [RHEA:11164]
  a 1,2-diacyl-sn-glycero-3-phospho-N,N-dimethylethanolamine + S-adenosyl-L-methionine = a 1,2-diacyl-sn-glycero-3-phosphocholine + S-adenosyl-L-homocysteine + H(+) [RHEA:32739]
  a 1,2-diacyl-sn-glycero-3-phospho-N-methylethanolamine + S-adenosyl-L-methionine = a 1,2-diacyl-sn-glycero-3-phospho-N,N-dimethylethanolamine + S-adenosyl-L-homocysteine + H(+) [RHEA:32735]
  1,2-di-(9Z,12Z-octadecadienoyl)-sn-glycero-3-phospho-N,N-dimethylethanolamine + S-adenosyl-L-methionine = 1,2-di-(9Z,12Z-octadecadienoyl)-sn-glycero-3-phosphocholine + S-adenosyl-L-homocysteine + H(+) [RHEA:70747]
  1,2-di-(9Z-octadecenoyl)-sn-glycero-3-phosphoethanolamine + S-adenosyl-L-methionine = 1,2-di-(9Z-octadecenoyl)-sn-glycero-3-phospho-N-methylethanolamine + S-adenosyl-L-homocysteine + H(+) [RHEA:70619]
  1,2-di-(9Z-octadecenoyl)-sn-glycero-3-phospho-N-methylethanolamine + S-adenosyl-L-methionine = 1,2-di-(9Z-octadecenoyl)-sn-glycero-3-phospho-N,N-dimethylethanolamine + S-adenosyl-L-homocysteine + H(+) [RHEA:46112]
  1,2-di-(9Z,12Z-octadecadienoyl)-sn-glycero-3-phospho-N-methylethanolamine + S-adenosyl-L-methionine = 1,2-di-(9Z,12Z-octadecadienoyl)-sn-glycero-3-phospho-N,N-dimethylethanolamine + S-adenosyl-L-homocysteine + H(+) [RHEA:70743]
  1,2-di-(9Z,12Z,15Z-octadecatrienoyl)-sn-glycero-3-phospho-N,N-dimethylethanolamine + S-adenosyl-L-methionine = 1,2-di-(9Z,12Z,15Z-octadecatrienoyl)-sn-glycero-3-phosphocholine + S-adenosyl-L-homocysteine + H(+) [RHEA:70759]
  1-hexadecanoyl-2-(4Z,7Z,10Z,13Z,16Z,19Z-docosahexaenoyl)-sn-glycero-3-phospho-N-methylethanolamine + S-adenosyl-L-methionine = 1-hexadecanoyl-2-(4Z,7Z,10Z,13Z,16Z,19Z-docosahexaenoyl)-sn-glycero-3-phospho-N,N-dimethylethanolamine + S-adenosyl-L-homocysteine + H(+) [RHEA:70767]
  1,2-di-(9Z,12Z,15Z-octadecatrienoyl)-sn-glycero-3-phosphoethanolamine + S-adenosyl-L-methionine = 1,2-di-(9Z,12Z,15Z-octadecatrienoyl)-sn-glycero-3-phospho-N-methylethanolamine + S-adenosyl-L-homocysteine + H(+) [RHEA:70751]
  1-hexadecanoyl-2-(4Z,7Z,10Z,13Z,16Z,19Z-docosahexaenoyl)-sn-glycero-3-phospho-N,N-dimethylethanolamine + S-adenosyl-L-methionine = 1-hexadecanoyl-2-(4Z,7Z,10Z,13Z,16Z,19Z-docosahexaenoyl)-sn-glycero-3-phosphocholine + S-adenosyl-L-homocysteine + H(+) [RHEA:70771]
  1-hexadecanoyl-2-(4Z,7Z,10Z,13Z,16Z,19Z-docosahexaenoyl)-sn-glycero-3-phosphoethanolamine + S-adenosyl-L-methionine = 1-hexadecanoyl-2-(4Z,7Z,10Z,13Z,16Z,19Z-docosahexaenoyl)-sn-glycero-3-phospho-N-methylethanolamine + S-adenosyl-L-homocysteine + H(+) [RHEA:70763]
  1,2-di-(9Z-octadecenoyl)-sn-glycero-3-phospho-N,N-dimethylethanolamine + S-adenosyl-L-methionine = 1,2-di-(9Z-octadecenoyl)-sn-glycero-3-phosphocholine + S-adenosyl-L-homocysteine + H(+) [RHEA:70623]
  1,2-di-(9Z,12Z-octadecadienoyl)-sn-glycero-3-phosphoethanolamine + S-adenosyl-L-methionine = 1,2-di-(9Z,12Z-octadecadienoyl)-sn-glycero-3-phospho-N-methylethanolamine + S-adenosyl-L-homocysteine + H(+) [RHEA:70739]
  1,2-di-(9Z,12Z,15Z-octadecatrienoyl)-sn-glycero-3-phospho-N-methylethanolamine + S-adenosyl-L-methionine = 1,2-di-(9Z,12Z,15Z-octadecatrienoyl)-sn-glycero-3-phospho-N,N-dimethylethanolamine + S-adenosyl-L-homocysteine + H(+) [RHEA:70755]

Pathway: phosphatidylcholine biosynthesis (phospholipid metabolism) in Sander lucioperca.
